# Tyrosine metabolism - Thermococcus barophilus
KEGG pathway tba00350
Organism: Thermococcus barophilus (Prokaryotes > Archaea > Methanobacteriota > Thermococcus)
The steps and any description are KEGG's general ones. This genome's genes are matched to them by orthology.
Only part of this genome's gene assignments is listed here.
Class: Metabolism > Amino acid metabolism

Reactions
L-Tyrosine <=> 3-(4-Hydroxyphenyl)pyruvate. L-Tyrosine + 2-Oxoglutarate <=> 3-(4-Hydroxyphenyl)pyruvate + L-Glutamate (R00734, EC 2.6.1.1, 2.6.1.9). Catalysed by aspartate aminotransferase: TERMP_00428, TERMP_01282; histidinol-phosphate aminotransferase: TERMP_00432, TERMP_00543.
L-Tyrosine => Tyramine. L-Tyrosine <=> Tyramine + CO2 (R00736, EC 4.1.1.25). Catalysed by tyrosine decarboxylase / aspartate 1-decarboxylase: TERMP_01938.
